Organism: Homo sapiens
Evidence: text mining, prediction, high-throughput screens or automatic expansion of pathway diagrams; not curated as such by hand

Text-mined or predicted regulation:
APP (Amyloid-beta precursor protein) acts on [this gene product] [Sparser; PMID 21829588]
CDK2 (Cyclin-dependent kinase 2) acts on [this gene product] [NetworKIN; PMID 17570479]
CSNK1E (Casein kinase I isoform epsilon) acts on [this gene product] [NetworKIN; PMID 17570479]
GSK3B (Glycogen synthase kinase-3 beta) acts on [this gene product] [NetworKIN; PMID 17570479]
MAPK14 (Mitogen-activated protein kinase 14) acts on [this gene product] [NetworKIN; PMID 17570479]
PRKCB (Protein kinase C beta type) acts on [this gene product] [NetworKIN; PMID 17570479]
PRKDC (DNA-dependent protein kinase catalytic subunit) acts on [this gene product] [NetworKIN; PMID 17570479]
RPS6KA3 (Ribosomal protein S6 kinase alpha-3) acts on [this gene product] [NetworKIN; PMID 17570479]
SGK1 (Serine/threonine-protein kinase Sgk1) acts on [this gene product] [NetworKIN; PMID 17570479]
Transcription factors without a cited paper, each regulates transcription of [this gene product]: ARNT, ASCL1, ATF2, ATF3, ATF4, BACH1, BACH2, BCL11A, BMAL1, CEBPG, CREB3, E2F5, EBF1, ETV4, FOSL1, FOSL2, FOXA2, FOXK2, FOXM1, FOXP2, GATA6, GTF2B, IRF1, JUN, JUNB, JUND, KLF13, LEF1, MAFF, MAFG, MAFK, MBD2, MYBL2, MYNN, NANOG, NEUROD1, NFE2L2, NR1H2, NR2F2, NR2F6, ONECUT1, PAX6, PKNOX1, POU4F2, POU5F1, PROX1, RFX5, SIX2, SMAD1, SMAD3, SMAD4, SOX10, SOX6, SPI1, STAT2, TBP, TBX21, TCF4, TCF7L2, TEAD2, TERF1, TFDP1, TGIF2, VDR, XBP1, ZBED1, ZBTB11, ZC3H8, ZNF175, ZNF197, ZNF24, ZNF318, ZNF584, ZNF589, ZNF639, ZNF644, ZNF83 [ReMap, DoRothEA confidence D]; BHLHE40, SPIB [JASPAR, ReMap, DoRothEA confidence C]; CDX2, CEBPB, CLOCK, IRF9, NFE2L1, TEAD1, TEAD4 [HOCOMOCO, ReMap, DoRothEA confidence C]; CEBPA [HOCOMOCO, PAZAR, ReMap, DoRothEA confidence B]; CTCF, FOXP1 [PAZAR, ReMap, DoRothEA confidence B]; E2F1, EGR1, ESR1, ETS1, FOS, FOXA1, GATA2, GATA3, HNF4A, MITF, PRDM14, STAT1, TAL1, TFAP2C, ZNF263 [PAZAR, DoRothEA confidence D]; SOX2 [ARACNe-GTEx, HOCOMOCO, JASPAR, PAZAR, ReMap, DoRothEA confidence A]
Phosphorylation at Ser77 by APP [Sparser; PMID 21829588]
Phosphorylation at Ser134 by CDK2 [KEA; PMID 17570479]; GSK3B [KEA; PMID 17570479]; RPS6KA3 [KEA; PMID 17570479]
Phosphorylation at Ser154 by PRKDC [KEA; PMID 17570479]
Phosphorylation at Ser362 by CSNK1E [KEA; PMID 17570479]
Phosphorylation at Ser412 by RPS6KA3 [KEA; PMID 17570479]
Phosphorylation at Ser437 by MAPK14 [KEA; PMID 17570479]
Phosphorylation at Ser446 by PRKCB [KEA; PMID 17570479]; RPS6KA3 [KEA; PMID 17570479]; SGK1 [KEA; PMID 17570479]

Target: DLGAP1
Identifier: O14490
Protein name: DLG-associated protein 1